A KEGG organism pathway
Organism: Chryseobacterium fluminis (Prokaryotes > Bacteria > Bacteroidota > Chryseobacterium)
Derived from the reference map by orthology, which does not show that the pathway is active here.

Reaction sequence 1 (genes listed for only part of it)
1. Propanoyl-CoA => (S)-Methylmalonyl-CoA. Reaction R01859. No gene is listed for this step.
2. (S)-Methylmalonyl-CoA <=> (R)-Methylmalonyl-CoA. (R)-Methylmalonyl-CoA <=> (S)-Methylmalonyl-CoA (R02765, EC 5.1.99.1). Catalysed by methylmalonyl-CoA/ethylmalonyl-CoA epimerase: mce (ODZ84_17825).
3. (R)-Methylmalonyl-CoA <=> Succinyl-CoA (R00833, EC 5.4.99.2). Catalysed by methylmalonyl-CoA mutase: ODZ84_02995, scpA (ODZ84_13115).

Further reactions
(Z)-But-2-ene-1,2,3-tricarboxylate <=> (2S,3R)-3-Hydroxybutane-1,2,3-tricarboxylate. (2S,3R)-3-Hydroxybutane-1,2,3-tricarboxylate <=> (Z)-But-2-ene-1,2,3-tricarboxylate + H2O (R04425, EC 4.2.1.99). Catalysed by aconitate hydratase 2 / 2-methylisocitrate dehydratase: ODZ84_12780.
Propanoyl-CoA <=> Propionyladenylate. Propionyladenylate + CoA <=> AMP + Propanoyl-CoA (R00926, EC 6.2.1.1, 6.2.1.17). Catalysed by acetyl-CoA synthetase: acs (ODZ84_22235); propionyl-CoA synthetase: ODZ84_22240.
Propionyladenylate <=> Propanoate. ATP + Propanoate <=> Diphosphate + Propionyladenylate (R01354, EC 6.2.1.1, 6.2.1.17). Catalysed by acetyl-CoA synthetase: acs; propionyl-CoA synthetase: ODZ84_22240.
Enzyme N6-(dihydrolipoyl)lysine => Enzyme N6-(lipoyl)lysine. Enzyme N6-(dihydrolipoyl)lysine + NAD+ <=> Enzyme N6-(lipoyl)lysine + NADH + H+ (R07618, EC 1.8.1.4). Catalysed by dihydrolipoyl dehydrogenase: lpdA (ODZ84_03480), lpdA (ODZ84_06800).
Acetyl-CoA => Malonyl-CoA. ATP + Acetyl-CoA + HCO3- <=> ADP + Orthophosphate + Malonyl-CoA (R00742, EC 6.4.1.2). Catalysed by acetyl-CoA carboxylase carboxyl transferase subunit alpha: ODZ84_12035; acetyl-CoA carboxylase carboxyl transferase subunit beta: accD (ODZ84_14485); acetyl-CoA carboxylase biotin carboxyl carrier protein: accB (ODZ84_11970).
Succinate <=> Succinyl-CoA. ATP + Succinate + CoA <=> ADP + Orthophosphate + Succinyl-CoA (R00405, EC 6.2.1.5). Catalysed by succinyl-CoA synthetase alpha subunit: sucD (ODZ84_08920); succinyl-CoA synthetase beta subunit: sucC (ODZ84_10425).
Methylglyoxal => Hydroxyacetone. Methylglyoxal + NADPH + H+ <=> Hydroxyacetone + NADP+ (R02528, EC 1.1.1.-). Catalysed by NADP-dependent alcohol dehydrogenase: ODZ84_22065.

The pathway described above: Propanoate metabolism - Chryseobacterium fluminis
KEGG pathway cflu00640
Class: Metabolism > Carbohydrate metabolism
